MapMan bin: Protein biosynthesis > ribosome biogenesis > large ribosomal subunit (LSU) > LSU proteome > component RPL9
Species: Eucalyptus grandis
Database: MapMan bin assignment (PLAZA 5.0)
Identifier: 17.1.2.1.8
Parent bin: Protein biosynthesis > ribosome biogenesis > large ribosomal subunit (LSU) > LSU proteome

Genes assigned to this bin (5):
- Eucgr.L03240
- LOC104426989 (60S ribosomal protein L9-1)
- LOC104424251 (60S ribosomal protein L9)
- Eucgr.K00455
- LOC104434057 (60S ribosomal protein L9)
